Peptidoglycan degradation in [Pantoea] beijingensis

Class: Cell wall degradation. Proteins placed by automatic annotation (unreviewed entries).

Member. Genes: mpaA (ED28_01465, A0A443II28)
  L-alanyl-gamma-D-glutamyl-meso-2,6-diaminopimelate + H2O = L-alanyl-D-glutamate + meso-2,6-diaminopimelate [RHEA:28398]
